Purine metabolism - Dietzia kunjamensis
KEGG pathway dkn00230
Organism: Dietzia kunjamensis (Prokaryotes > Bacteria > Actinomycetota > Dietzia)
The steps and any description are KEGG's general ones. This genome's genes are matched to them by orthology.
Class: Metabolism > Nucleotide metabolism

[De novo purine biosynthesis, PRPP + glutamine => IMP (module M00048, complete in this genome)]
1. 5-Phospho-alpha-D-ribose 1-diphosphate + L-Glutamine => 5-Phosphoribosylamine. 5-Phosphoribosylamine + Diphosphate + L-Glutamate <=> L-Glutamine + 5-Phospho-alpha-D-ribose 1-diphosphate + H2O (R01072, EC 2.4.2.14). Catalysed by amidophosphoribosyltransferase: purF (NHB83_03495).
2. 5-Phosphoribosylamine => 5'-Phosphoribosylglycinamide. ATP + 5-Phosphoribosylamine + Glycine <=> ADP + Orthophosphate + 5'-Phosphoribosylglycinamide (R04144, EC 6.3.4.13). Catalysed by phosphoribosylamine---glycine ligase: purD (NHB83_03355).
3. 5'-Phosphoribosylglycinamide => 5'-Phosphoribosyl-N-formylglycinamide. 10-Formyltetrahydrofolate + 5'-Phosphoribosylglycinamide <=> Tetrahydrofolate + 5'-Phosphoribosyl-N-formylglycinamide (R04325, EC 2.1.2.2). Catalysed by phosphoribosylglycinamide formyltransferase 1: purN (NHB83_11375). Alternatively: Formate + ATP + 5'-Phosphoribosylglycinamide <=> ADP + Orthophosphate + 5'-Phosphoribosyl-N-formylglycinamide (R06974, EC 6.3.1.21). Catalysed by phosphoribosylglycinamide formyltransferase 2: purT (NHB83_14410).
4. 5'-Phosphoribosyl-N-formylglycinamide => 2-(Formamido)-N1-(5'-phosphoribosyl)acetamidine. ATP + 5'-Phosphoribosyl-N-formylglycinamide + L-Glutamine + H2O <=> ADP + Orthophosphate + 2-(Formamido)-N1-(5'-phosphoribosyl)acetamidine + L-Glutamate (R04463, EC 6.3.5.3). Catalysed by phosphoribosylformylglycinamidine synthase subunit PurS: purS (NHB83_03440); phosphoribosylformylglycinamidine synthase subunit PurQ / glutaminase: purQ (NHB83_03445); phosphoribosylformylglycinamidine synthase subunit PurL: purL (NHB83_03470).
5. 2-(Formamido)-N1-(5'-phosphoribosyl)acetamidine => Aminoimidazole ribotide. ATP + 2-(Formamido)-N1-(5'-phosphoribosyl)acetamidine <=> ADP + Orthophosphate + Aminoimidazole ribotide (R04208, EC 6.3.3.1). Catalysed by phosphoribosylformylglycinamidine cyclo-ligase: purM (NHB83_03500).
6. Aminoimidazole ribotide => 5-Carboxyamino-1-(5-phospho-D-ribosyl)imidazole. ATP + Aminoimidazole ribotide + HCO3- <=> ADP + Orthophosphate + 5-Carboxyamino-1-(5-phospho-D-ribosyl)imidazole (R07404, EC 6.3.4.18). Catalysed by 5-(carboxyamino)imidazole ribonucleotide synthase: NHB83_04330.
7. 5-Carboxyamino-1-(5-phospho-D-ribosyl)imidazole <=> 1-(5-Phospho-D-ribosyl)-5-amino-4-imidazolecarboxylate (R07405, EC 5.4.99.18). Catalysed by 5-(carboxyamino)imidazole ribonucleotide mutase: purE (NHB83_04335).
8. 1-(5-Phospho-D-ribosyl)-5-amino-4-imidazolecarboxylate <=> 1-(5'-Phosphoribosyl)-5-amino-4-(N-succinocarboxamide)-imidazole. ATP + 1-(5-Phospho-D-ribosyl)-5-amino-4-imidazolecarboxylate + L-Aspartate <=> ADP + Orthophosphate + 1-(5'-Phosphoribosyl)-5-amino-4-(N-succinocarboxamide)-imidazole (R04591, EC 6.3.2.6). Catalysed by phosphoribosylaminoimidazole-succinocarboxamide synthase: NHB83_03410.
9. 1-(5'-Phosphoribosyl)-5-amino-4-(N-succinocarboxamide)-imidazole <=> 1-(5'-Phosphoribosyl)-5-amino-4-imidazolecarboxamide. 1-(5'-Phosphoribosyl)-5-amino-4-(N-succinocarboxamide)-imidazole <=> Fumarate + 1-(5'-Phosphoribosyl)-5-amino-4-imidazolecarboxamide (R04559, EC 4.3.2.2). Catalysed by adenylosuccinate lyase: purB (NHB83_03395).
10. 1-(5'-Phosphoribosyl)-5-amino-4-imidazolecarboxamide => 1-(5'-Phosphoribosyl)-5-formamido-4-imidazolecarboxamide. 10-Formyltetrahydrofolate + 1-(5'-Phosphoribosyl)-5-amino-4-imidazolecarboxamide <=> Tetrahydrofolate + 1-(5'-Phosphoribosyl)-5-formamido-4-imidazolecarboxamide (R04560, EC 2.1.2.3). Catalysed by phosphoribosylaminoimidazolecarboxamide formyltransferase / IMP cyclohydrolase: purH (NHB83_11370).
11. 1-(5'-Phosphoribosyl)-5-formamido-4-imidazolecarboxamide <=> IMP. IMP + H2O <=> 1-(5'-Phosphoribosyl)-5-formamido-4-imidazolecarboxamide (R01127, EC 3.5.4.10). Catalysed by phosphoribosylaminoimidazolecarboxamide formyltransferase / IMP cyclohydrolase: purH.

[Purine degradation, xanthine => urea (module M00546, complete in this genome)]
1. Xanthine => Urate. Xanthine + NAD+ + H2O <=> Urate + NADH + H+ (R02103, EC 1.17.1.4). Catalysed by xanthine dehydrogenase YagR molybdenum-binding subunit: NHB83_05405; xanthine dehydrogenase YagS FAD-binding subunit: NHB83_05400; xanthine dehydrogenase YagT iron-sulfur-binding subunit: NHB83_05395.
2. Urate => 5-Hydroxyisourate. Urate + NADH + H+ + Oxygen <=> 5-Hydroxyisourate + NAD+ + H2O (R09514, EC 1.14.13.113). Catalysed by FAD-dependent urate hydroxylase: NHB83_13660.
3. 5-Hydroxyisourate => 5-Hydroxy-2-oxo-4-ureido-2,5-dihydro-1H-imidazole-5-carboxylate. 5-Hydroxyisourate + H2O <=> 5-Hydroxy-2-oxo-4-ureido-2,5-dihydro-1H-imidazole-5-carboxylate (R06601, EC 3.5.2.17). Catalysed by 5-hydroxyisourate hydrolase: uraH (NHB83_13585).
4. 5-Hydroxy-2-oxo-4-ureido-2,5-dihydro-1H-imidazole-5-carboxylate => (S)-Allantoin. 5-Hydroxy-2-oxo-4-ureido-2,5-dihydro-1H-imidazole-5-carboxylate <=> (S)-Allantoin + CO2 (R06604, EC 4.1.1.97). Catalysed by 2-oxo-4-hydroxy-4-carboxy-5-ureidoimidazoline decarboxylase: NHB83_13580.
5. (S)-Allantoin <=> Allantoate. (S)-Allantoin + H2O <=> Allantoate (R02425, EC 3.5.2.5). Catalysed by allantoinase: NHB83_01140, allB (NHB83_13680).
6. Allantoate <=> Urea. Allantoate + H2O <=> (S)-Ureidoglycolate + Urea (R02422, EC 3.5.3.4). Catalysed by allantoicase: alc (NHB83_13675).

[Adenine ribonucleotide degradation, AMP => Urate (module M00958, complete in this genome)]
1. AMP => IMP. Reaction R00181. No gene is listed for this step.
2. IMP => Inosine. IMP + H2O <=> Inosine + Orthophosphate (R01126, EC 3.1.3.5). Catalysed by 5'-nucleotidase: NHB83_01570.
3. From the substrate of step 1: AMP => Adenosine. AMP + H2O <=> Adenosine + Orthophosphate (R00183, EC 3.1.3.5). Catalysed by 5'-nucleotidase: NHB83_01570.
4. Adenosine => Inosine. Adenosine + H2O <=> Inosine + Ammonia (R01560, EC 3.5.4.4). Catalysed by adenosine deaminase: add (NHB83_00720); purine-nucleoside/S-methyl-5'-thioadenosine phosphorylase / adenosine deaminase: pgeF (NHB83_06245).
5. Inosine <=> Hypoxanthine. Inosine + Orthophosphate <=> Hypoxanthine + alpha-D-Ribose 1-phosphate (R01863, EC 2.4.2.1). Catalysed by purine-nucleoside phosphorylase: NHB83_04255; purine-nucleoside/S-methyl-5'-thioadenosine phosphorylase / adenosine deaminase: pgeF.
6. Hypoxanthine => Xanthine. Hypoxanthine + NAD+ + H2O <=> Xanthine + NADH + H+ (R01768, EC 1.17.1.4). Catalysed by xanthine dehydrogenase YagR molybdenum-binding subunit: NHB83_05405; xanthine dehydrogenase YagS FAD-binding subunit: NHB83_05400; xanthine dehydrogenase YagT iron-sulfur-binding subunit: NHB83_05395.
7. Xanthine => Urate. Reaction R02103 (NHB83_05405, NHB83_05400, NHB83_05395), as in step 1 of module M00546.

[Guanine ribonucleotide biosynthesis, IMP => GDP,GTP (module M00050, complete in this genome)]
1. IMP => Xanthosine 5'-phosphate. IMP + NAD+ + H2O <=> Xanthosine 5'-phosphate + NADH + H+ (R01130, EC 1.1.1.205). Catalysed by IMP dehydrogenase: guaB (NHB83_03960), NHB83_03965.
2. Xanthosine 5'-phosphate => GMP. ATP + Xanthosine 5'-phosphate + Ammonia <=> AMP + Diphosphate + GMP (R01230, EC 6.3.5.2). Catalysed by GMP synthase (glutamine-hydrolysing): guaA (NHB83_03985). Alternatively: ATP + Xanthosine 5'-phosphate + L-Glutamine + H2O <=> AMP + Diphosphate + GMP + L-Glutamate (R01231, EC 6.3.5.2). Catalysed by GMP synthase (glutamine-hydrolysing): guaA.
3. GMP <=> GDP. ATP + GMP <=> ADP + GDP (R00332, EC 2.7.4.8). Catalysed by guanylate kinase: gmk (NHB83_07935).
4. GDP <=> GTP. ATP + GDP <=> ADP + GTP (R00330, EC 2.7.4.6). Catalysed by nucleoside-diphosphate kinase: ndk (NHB83_05250).

[Adenine ribonucleotide biosynthesis, IMP => ADP,ATP (module M00049, complete in this genome)]
1. IMP => N6-(1,2-Dicarboxyethyl)-AMP. GTP + IMP + L-Aspartate <=> GDP + Orthophosphate + N6-(1,2-Dicarboxyethyl)-AMP (R01135, EC 6.3.4.4). Catalysed by adenylosuccinate synthase: NHB83_14445.
2. N6-(1,2-Dicarboxyethyl)-AMP => AMP. N6-(1,2-Dicarboxyethyl)-AMP <=> Fumarate + AMP (R01083, EC 4.3.2.2). Catalysed by adenylosuccinate lyase: purB.
3. AMP <=> ADP. ATP + AMP <=> 2 ADP (R00127, EC 2.7.4.3). Catalysed by adenylate kinase: NHB83_11775.
4. ADP <=> ATP. ATP + NDP <=> ADP + Nucleoside triphosphate (R00331, EC 2.7.4.6). Catalysed by nucleoside-diphosphate kinase: ndk.

[Deoxyribonucleotide biosynthesis, ADP/GDP/CDP/UDP => dATP/dGTP/dCTP/dUTP (module M00053, complete in this genome)]
1. ADP => dADP. dADP + Thioredoxin disulfide + H2O <=> Thioredoxin + ADP (R02017, EC 1.17.4.1). Catalysed by ribonucleoside-diphosphate reductase alpha chain: nrdE (NHB83_04745); ribonucleoside-diphosphate reductase beta chain: nrdF (NHB83_04750).
2. dADP <=> dATP. ATP + dADP <=> ADP + dATP (R01137, EC 2.7.4.6). Catalysed by nucleoside-diphosphate kinase: ndk.
3. New starting compound: GDP => dGDP. dGDP + Thioredoxin disulfide + H2O <=> GDP + Thioredoxin (R02019, EC 1.17.4.1). Catalysed by ribonucleoside-diphosphate reductase alpha chain: nrdE; ribonucleoside-diphosphate reductase beta chain: nrdF.
4. dGDP <=> dGTP. ATP + dGDP <=> ADP + dGTP (R01857, EC 2.7.4.6). Catalysed by nucleoside-diphosphate kinase: ndk.
5. New starting compound: CDP => dCDP. dCDP + Thioredoxin disulfide + H2O <=> Thioredoxin + CDP (R02024, EC 1.17.4.1). Catalysed by ribonucleoside-diphosphate reductase alpha chain: nrdE; ribonucleoside-diphosphate reductase beta chain: nrdF.
6. dCDP => dCTP. ATP + dCDP <=> ADP + dCTP (R02326, EC 2.7.4.6). Catalysed by nucleoside-diphosphate kinase: ndk.
7. New starting compound: UDP => dUDP. dUDP + Thioredoxin disulfide + H2O <=> Thioredoxin + UDP (R02018, EC 1.17.4.1). Catalysed by ribonucleoside-diphosphate reductase alpha chain: nrdE; ribonucleoside-diphosphate reductase beta chain: nrdF.
8. dUDP => dUTP. ATP + dUDP <=> ADP + dUTP (R02331, EC 2.7.4.6). Catalysed by nucleoside-diphosphate kinase: ndk.

[Guanine ribonucleotide degradation, GMP => Urate (module M00959, partly present)]
1. GMP => Guanosine. GMP + H2O <=> Guanosine + Orthophosphate (R01227, EC 3.1.3.5). Catalysed by 5'-nucleotidase: NHB83_01570.
2. Guanosine <=> Guanine. Guanosine + Orthophosphate <=> Guanine + alpha-D-Ribose 1-phosphate (R02147, EC 2.4.2.1). Catalysed by purine-nucleoside phosphorylase: NHB83_04255; purine-nucleoside/S-methyl-5'-thioadenosine phosphorylase / adenosine deaminase: pgeF.
3. Guanine => Xanthine. Reaction R01676. No gene is listed for this step.
4. Xanthine => Urate. Reaction R02103 (NHB83_05405, NHB83_05400, NHB83_05395), as in step 1 of module M00546.

[Further reactions]
D-Ribose 5-phosphate => 5-Phospho-alpha-D-ribose 1-diphosphate. ATP + D-Ribose 5-phosphate <=> AMP + 5-Phospho-alpha-D-ribose 1-diphosphate (R01049, EC 2.7.6.1). Catalysed by ribose-phosphate pyrophosphokinase: NHB83_11020.
1-(5'-Phosphoribosyl)-5-amino-4-imidazolecarboxamide <=> 5-Amino-4-imidazolecarboxyamide. 1-(5'-Phosphoribosyl)-5-amino-4-imidazolecarboxamide + Diphosphate <=> 5-Amino-4-imidazolecarboxyamide + 5-Phospho-alpha-D-ribose 1-diphosphate (R04378, EC 2.4.2.7). Catalysed by adenine phosphoribosyltransferase: NHB83_08085.
Hypoxanthine => IMP. IMP + Diphosphate <=> Hypoxanthine + 5-Phospho-alpha-D-ribose 1-diphosphate (R01132, EC 2.4.2.8). Catalysed by hypoxanthine phosphoribosyltransferase: hpt (NHB83_02565).
Adenine <=> Deoxyadenosine. Deoxyadenosine + Orthophosphate <=> Adenine + 2-Deoxy-D-ribose 1-phosphate (R02557, EC 2.4.2.1). Catalysed by purine-nucleoside phosphorylase: NHB83_04255.
dAMP <=> dADP. ATP + dAMP <=> ADP + dADP (R01547, EC 2.7.4.3). Catalysed by adenylate kinase: NHB83_11775.
dAMP <=> Deoxyadenosine. dAMP + H2O <=> Deoxyadenosine + Orthophosphate (R02088, EC 3.1.3.5). Catalysed by 5'-nucleotidase: NHB83_01570.
Deoxyadenosine => Deoxyinosine. Deoxyadenosine + H2O <=> Deoxyinosine + Ammonia (R02556, EC 3.5.4.4). Catalysed by adenosine deaminase: add.
Deoxyinosine <=> Hypoxanthine. Deoxyinosine + Orthophosphate <=> Hypoxanthine + 2-Deoxy-D-ribose 1-phosphate (R02748, EC 2.4.2.1). Catalysed by purine-nucleoside phosphorylase: NHB83_04255.
AMP <=> Adenine. AMP + Diphosphate <=> Adenine + 5-Phospho-alpha-D-ribose 1-diphosphate (R00190, EC 2.4.2.7). Catalysed by adenine phosphoribosyltransferase: NHB83_08085.
Inosine => Hypoxanthine. Inosine + H2O <=> Hypoxanthine + D-Ribose (R01770, EC 3.2.2.1). Catalysed by purine nucleosidase: NHB83_07565.
Adenosine <=> AMP. ATP + Adenosine <=> ADP + AMP (R00185, EC 2.7.1.20). Catalysed by adenosine kinase: NHB83_06000.
Adenosine => Adenine. Adenosine + H2O <=> Adenine + D-Ribose (R01245, EC 3.2.2.1). Catalysed by purine nucleosidase: NHB83_07565.
Adenosine <=> Adenine. Adenosine + Orthophosphate <=> Adenine + alpha-D-Ribose 1-phosphate (R01561, EC 2.4.2.1). Catalysed by purine-nucleoside phosphorylase: NHB83_04255; purine-nucleoside/S-methyl-5'-thioadenosine phosphorylase / adenosine deaminase: pgeF.
Xanthine => Xanthosine 5'-phosphate. Xanthosine 5'-phosphate + Diphosphate <=> Xanthine + 5-Phospho-alpha-D-ribose 1-diphosphate (R02142, EC 2.4.2.8). Catalysed by hypoxanthine phosphoribosyltransferase: hpt.
Xanthosine 5'-phosphate => Xanthosine. Xanthosine 5'-phosphate + H2O <=> Xanthosine + Orthophosphate (R02719, EC 3.1.3.5). Catalysed by 5'-nucleotidase: NHB83_01570.
Xanthosine => Xanthine. Xanthosine + H2O <=> Xanthine + D-Ribose (R02143, EC 3.2.2.1). Catalysed by purine nucleosidase: NHB83_07565.
Xanthosine <=> Xanthine. Xanthosine + Orthophosphate <=> Xanthine + alpha-D-Ribose 1-phosphate (R02297, EC 2.4.2.1). Catalysed by purine-nucleoside phosphorylase: NHB83_04255.
Urea => HCO3- + Ammonia. Urea + 2 H2O <=> HCO3- + 2 Ammonia (R13420, EC 3.5.1.5). Catalysed by urease subunit alpha: ureC (NHB83_13560); urease subunit gamma: NHB83_13575.
ADP => P1,P4-Bis(5'-adenosyl)tetraphosphate. ADP + ATP <=> Orthophosphate + P1,P4-Bis(5'-adenosyl)tetraphosphate (R00126, EC 2.7.7.53). Catalysed by ATP adenylyltransferase: NHB83_08160.
ATP => 3',5'-Cyclic AMP. ATP <=> 3',5'-Cyclic AMP + Diphosphate (R00089, EC 4.6.1.1). Catalysed by adenylate cyclase: NHB83_02405, NHB83_15635.
Guanosine => Guanine. Guanosine + H2O <=> Guanine + D-Ribose (R01677, EC 3.2.2.1). Catalysed by purine nucleosidase: NHB83_07565.
Guanine => GMP. GMP + Diphosphate <=> Guanine + 5-Phospho-alpha-D-ribose 1-diphosphate (R01229, EC 2.4.2.8). Catalysed by hypoxanthine phosphoribosyltransferase: hpt.
dGTP => dGMP. dGTP + H2O <=> dGMP + Diphosphate (R01855, EC 3.6.1.-). Catalysed by XTP/dITP diphosphohydrolase: NHB83_04815.
dGMP <=> Deoxyguanosine. dGMP + H2O <=> Deoxyguanosine + Orthophosphate (R01968, EC 3.1.3.5). Catalysed by 5'-nucleotidase: NHB83_01570.
dGMP <=> dGDP. ATP + dGMP <=> ADP + dGDP (R02090, EC 2.7.4.8). Catalysed by guanylate kinase: gmk.
N6-Succino-2-amino-2'-deoxyadenylate => dZMP. N6-Succino-2-amino-2'-deoxyadenylate <=> dZMP + Fumarate (R12851, EC 4.3.2.2). Catalysed by adenylosuccinate lyase: purB.
dZMP => dZDP. dZMP + ATP <=> dZDP + ADP (R12852, EC 2.7.4.8). Catalysed by guanylate kinase: gmk.
dZDP => dZTP. dZDP + ATP <=> dZTP + ADP (R12853, EC 2.7.4.6). Catalysed by nucleoside-diphosphate kinase: ndk.
Deoxyguanosine <=> Guanine. Deoxyguanosine + Orthophosphate <=> Guanine + 2-Deoxy-D-ribose 1-phosphate (R01969, EC 2.4.2.1). Catalysed by purine-nucleoside phosphorylase: NHB83_04255.
dGTP => Deoxyguanosine. dGTP + H2O <=> Deoxyguanosine + Triphosphate (R01856, EC 3.1.5.1). Catalysed by dGTPase: NHB83_05550.
GTP => Guanosine 3'-diphosphate 5'-triphosphate. ATP + GTP <=> AMP + Guanosine 3'-diphosphate 5'-triphosphate (R00429, EC 2.7.6.5). Catalysed by GTP diphosphokinase / guanosine-3',5'-bis(diphosphate) 3'-diphosphatase: NHB83_08080.
Guanosine 3'-diphosphate 5'-triphosphate <=> Guanosine 3',5'-bis(diphosphate). Guanosine 3'-diphosphate 5'-triphosphate + H2O <=> Guanosine 3',5'-bis(diphosphate) + Orthophosphate (R03409, EC 3.6.1.11, 3.6.1.40). Catalysed by exopolyphosphatase / guanosine-5'-triphosphate,3'-diphosphate pyrophosphatase: NHB83_10360, NHB83_13875.
Guanosine 3',5'-bis(diphosphate) <=> GDP. Guanosine 3',5'-bis(diphosphate) + H2O <=> GDP + Diphosphate (R00336, EC 3.1.7.2). Catalysed by GTP diphosphokinase / guanosine-3',5'-bis(diphosphate) 3'-diphosphatase: NHB83_08080.
GTP => 3',5'-Cyclic GMP. GTP <=> 3',5'-Cyclic GMP + Diphosphate (R00434, EC 4.6.1.1). Catalysed by adenylate cyclase: NHB83_02405, NHB83_15635.
IDP <=> ITP. ATP + IDP <=> ADP + ITP (R00722, EC 2.7.4.6). Catalysed by nucleoside-diphosphate kinase: ndk.
ITP => IMP. ITP + H2O <=> IMP + Diphosphate (R00720, EC 3.6.1.66). Catalysed by XTP/dITP diphosphohydrolase: NHB83_04815.
XTP => Xanthosine 5'-phosphate. XTP + H2O <=> Xanthosine 5'-phosphate + Diphosphate (R02720, EC 3.6.1.66). Catalysed by XTP/dITP diphosphohydrolase: NHB83_04815.
dIDP <=> dITP. ATP + dIDP <=> ADP + dITP (R03530, EC 2.7.4.6). Catalysed by nucleoside-diphosphate kinase: ndk.
dITP => 2'-Deoxyinosine 5'-phosphate. dITP + H2O <=> 2'-Deoxyinosine 5'-phosphate + Diphosphate (R03531, EC 3.6.1.66). Catalysed by XTP/dITP diphosphohydrolase: NHB83_04815.
Sulfate => Adenylyl sulfate. ATP + Sulfate <=> Diphosphate + Adenylyl sulfate (R00529, EC 2.7.7.4). Catalysed by bifunctional enzyme CysN/CysC: cysC (NHB83_12645); sulfate adenylyltransferase subunit 2: cysD (NHB83_12650).
Adenylyl sulfate => 3'-Phosphoadenylyl sulfate. ATP + Adenylyl sulfate <=> ADP + 3'-Phosphoadenylyl sulfate (R00509, EC 2.7.1.25). Catalysed by bifunctional enzyme CysN/CysC: cysC.
Adenylyl sulfate => P1,P4-Bis(5'-adenosyl)tetraphosphate. Adenylyl sulfate + ATP <=> Sulfate + P1,P4-Bis(5'-adenosyl)tetraphosphate (R01618, EC 2.7.7.53). Catalysed by ATP adenylyltransferase: NHB83_08160.

[Modules complete in this genome]
De novo purine biosynthesis, PRPP + glutamine => IMP (M00048)
Adenine ribonucleotide biosynthesis, IMP => ADP,ATP (M00049)
Guanine ribonucleotide biosynthesis, IMP => GDP,GTP (M00050)
Deoxyribonucleotide biosynthesis, ADP/GDP/CDP/UDP => dATP/dGTP/dCTP/dUTP (M00053)
PRPP biosynthesis, ribose-5P => PRPP (M00005)
Purine degradation, xanthine => urea (M00546)
Adenine ribonucleotide degradation, AMP => Urate (M00958)
